Peptidoglycan biosynthesis in Falsiroseomonas algicola

Class: Cell wall biogenesis. Proteins placed by automatic annotation (unreviewed entries).

Member: D-alanine--D-alanine ligase (EC 6.3.2.4). Genes: ddl (G3576_08020, A0A6M1LHX7)
  2 D-alanine + ATP = D-alanyl-D-alanine + ADP + phosphate + H(+) [RHEA:11224]
Member: UDP-N-acetylmuramate dehydrogenase (EC 1.3.1.98). Genes: murB (G3576_08025, A0A6M1LIX7)
  UDP-N-acetyl-alpha-D-muramate + NADP(+) = UDP-N-acetyl-3-O-(1-carboxyvinyl)-alpha-D-glucosamine + NADPH + H(+) [RHEA:12248]
Member: UDP-N-acetylmuramoyl-L-alanine--D-glutamate ligase (EC 6.3.2.9). Genes: murD (G3576_08045, A0A6M1LI38)
  UDP-N-acetyl-alpha-D-muramoyl-L-alanine + D-glutamate + ATP = UDP-N-acetyl-alpha-D-muramoyl-L-alanyl-D-glutamate + ADP + phosphate + H(+) [RHEA:16429]
Member: UDP-N-acetylglucosamine 1-carboxyvinyltransferase (EC 2.5.1.7). Genes: murA (G3576_21925, A0A6M1LR46)
  phosphoenolpyruvate + UDP-N-acetyl-alpha-D-glucosamine = UDP-N-acetyl-3-O-(1-carboxyvinyl)-alpha-D-glucosamine + phosphate [RHEA:18681]
Member: UDP-N-acetylmuramate--L-alanine ligase (EC 6.3.2.8). Genes: murC (G3576_08030, A0A6M1LI54)
  UDP-N-acetyl-alpha-D-muramate + L-alanine + ATP = UDP-N-acetyl-alpha-D-muramoyl-L-alanine + ADP + phosphate + H(+) [RHEA:23372]
Member: UDP-N-acetylmuramoyl-L-alanyl-D-glutamate--2,6-diaminopimelate ligase (EC 6.3.2.13). Genes: murE (G3576_08060, A0A6M1LI32)
  UDP-N-acetyl-alpha-D-muramoyl-L-alanyl-D-glutamate + meso-2,6-diaminopimelate + ATP = UDP-N-acetyl-alpha-D-muramoyl-L-alanyl-gamma-D-glutamyl-meso-2,6-diaminopimelate + ADP + phosphate + H(+) [RHEA:23676]
Member: peptidoglycan glycosyltransferase (EC 2.4.99.28). Genes: rodA (G3576_08290, A0A6M1LIC2), pbpC (G3576_13965, A0A6M1LLA5), G3576_16435 (A0A6M1LNJ7), G3576_15480 (A0A6M1LNP6)
  [GlcNAc-(1->4)-Mur2Ac(oyl-L-Ala-gamma-D-Glu-L-Lys-D-Ala-D-Ala)](n)-di-trans,octa-cis-undecaprenyl diphosphate + beta-D-GlcNAc-(1->4)-Mur2Ac(oyl-L-Ala-gamma-D-Glu-L-Lys-D-Ala-D-Ala)-di-trans,octa-cis-undecaprenyl diphosphate = [GlcNAc-(1->4)-Mur2Ac(oyl-L-Ala-gamma-D-Glu-L-Lys-D-Ala-D-Ala)](n+1)-di-trans,octa-cis-undecaprenyl diphosphate + di-trans,octa-cis-undecaprenyl diphosphate + H(+) [RHEA:23708]
Member: UDP-N-acetylmuramoyl-tripeptide--D-alanyl-D-alanine ligase (EC 6.3.2.10). Genes: murF (G3576_08055, A0A6M1LHY9)
  D-alanyl-D-alanine + UDP-N-acetyl-alpha-D-muramoyl-L-alanyl-gamma-D-glutamyl-meso-2,6-diaminopimelate + ATP = UDP-N-acetyl-alpha-D-muramoyl-L-alanyl-gamma-D-glutamyl-meso-2,6-diaminopimeloyl-D-alanyl-D-alanine + ADP + phosphate + H(+) [RHEA:28374]
Member: phospho-N-acetylmuramoyl-pentapeptide-transferase (EC 2.7.8.13). Genes: mraY (G3576_08050, A0A6M1LJ89)
  UDP-N-acetyl-alpha-D-muramoyl-L-alanyl-gamma-D-glutamyl-meso-2,6-diaminopimeloyl-D-alanyl-D-alanine + di-trans,octa-cis-undecaprenyl phosphate = di-trans,octa-cis-undecaprenyl diphospho-N-acetyl-alpha-D-muramoyl-L-alanyl-D-glutamyl-meso-2,6-diaminopimeloyl-D-alanyl-D-alanine + UMP [RHEA:28386]
Member: undecaprenyldiphospho-muramoylpentapeptide beta-N-acetylglucosaminyltransferase (EC 2.4.1.227). Genes: murG (G3576_08035, A0A6M1LI78)
  di-trans,octa-cis-undecaprenyl diphospho-N-acetyl-alpha-D-muramoyl-L-alanyl-D-glutamyl-meso-2,6-diaminopimeloyl-D-alanyl-D-alanine + UDP-N-acetyl-alpha-D-glucosamine = di-trans,octa-cis-undecaprenyl diphospho-[N-acetyl-alpha-D-glucosaminyl-(1->4)]-N-acetyl-alpha-D-muramoyl-L-alanyl-D-glutamyl-meso-2,6-diaminopimeloyl-D-alanyl-D-alanine + UDP + H(+) [RHEA:31227]
Other members. Genes: G3576_00775 (A0A6M1LE40), murJ (G3576_24180, A0A6M1LSY4), G3576_28895 (A0A6M1LUC5)
